Pathway: Phosphonate and phosphinate metabolism - Mycobacterium paraterrae
KEGG pathway mpaa00440
Organism: Mycobacterium paraterrae (Prokaryotes > Bacteria > Actinomycetota > Mycobacterium)
The steps and any description are KEGG's general ones. This genome's genes are matched to them by orthology.
Class: Metabolism > Metabolism of other amino acids

Natural products containing carbon-phosphorous bonds, so-called C-P compounds, are derivatives of phosphonate and phosphinate with substitution of alkyl group for hydrogen of phosphorus-hydrogen bonds. C-P compounds have been found in many organisms, but only protists and bacteria, mostly Actinobacteria, have biosynthetic capacity. A common reaction in the biosynthetic pathway is C-P bond forming reaction from phosphoenolpyruvate (PEP) to phosphonopyruvate (PnPy) catalyzed by PEP phosphomutase. 2-Aminoethylphosphonate (AEP) is the most abundant C-P compound in the natural world. AEP derivatives include phosphonoprotein, phosphonoglycan, and phosphonolipid. Other known C-P compounds are bioactive substances used in medicine (antibiotics) and agriculture (herbicide) such as fosfomycin, FR-33289, rhizocticin, and bialaphos.

## Genes
  MKK62_18715: GNAT family N-acetyltransferase
